Phospholipid metabolism in Duganella fentianensis

Class: Lipid metabolism. Proteins placed by automatic annotation (unreviewed entries).

Member: acyl phosphate:glycerol-3-phosphate acyltransferase (EC 2.3.1.275). Genes: plsY (GTP23_02550, A0A845HYH1)
  an acyl phosphate + sn-glycerol 3-phosphate = a 1-acyl-sn-glycero-3-phosphate + phosphate [RHEA:34075]
Member: phosphate acyltransferase (EC 2.3.1.274). Genes: plsX (GTP23_09820, A0A845HWG2)
  a fatty acyl-[ACP] + phosphate = an acyl phosphate + holo-[ACP] [RHEA:42292]
